One subsystem of EMBL GEMs Agromyces aureus AR33, a genome-scale metabolic model of Agromyces aureus AR33: 12 reactions and 1 gene.
The model file names no subsystems; reactions are grouped by the subsystem or pathway that their identifiers have in BiGG, VMH, KEGG or MetaCyc, so a group may be only a fragment of its pathway.

1. Catechol transport via diffusion  extracellular to periplasm
   Catechol [extracellular space] <-> Catechol [periplasm]

2. Fatty acid (dodecanoate) transport via facilitated irreversible diffusion (extracellular to periplasm)
   Dodecanoate (n-C12:0) [extracellular space] -> Dodecanoate (n-C12:0) [periplasm]

3. Hexadecanoate transport via facilitated irreversible diffusion (extracellular to periplasm)
   Hexadecanoate (n-C16:0) [extracellular space] -> Hexadecanoate (n-C16:0) [periplasm]

4. Hexadecenoate transport via facilitated irreversible diffusion (extracellular to periplasm)
   Hexadecenoate (n-C16:1) [extracellular space] -> Hexadecenoate (n-C16:1) [periplasm]

5. 4-hydroxyphenylacetate transport via diffusion (extracellular to periplasm)
   4-Hydroxyphenylacetate [extracellular space] <-> 4-Hydroxyphenylacetate [periplasm]
   Genes: WP_067878653.1

6. Octadecanoate transport via facilitated irreversible diffusion (extracellular to periplasm)
   Octadecanoate (n-C18:0) [extracellular space] -> Octadecanoate (n-C18:0) [periplasm]

7. Octadecenoate (n-C18:1) transport via facilitated irreversible diffusion (extracellular to periplasm)
   Octadecenoate (n-C18:1) [extracellular space] -> Octadecenoate (n-C18:1) [periplasm]

8. Protoheme transport irreversible out via diffusion (periplasm to extracellular)
   Protoheme [periplasm] -> Protoheme [extracellular space]

9. Salmochelin S4 Fe III transport via ton system extracellular
   H+ [periplasm] + Salmochelin-S4-Fe-III [extracellular space] -> H+ [cytosol] + Salmochelin-S4-Fe-III [periplasm]

10. Tetradecanoate transport via facilitated irreversible diffusion (extracellular to periplasm)
   Tetradecanoate (n-C14:0) [extracellular space] -> Tetradecanoate (n-C14:0) [periplasm]

11. Tetradecenoate transport via facilitated irreversible diffusion (extracellular to periplasm)
   Tetradecenoate (n-C14:1) [extracellular space] -> Tetradecenoate (n-C14:1) [periplasm]

12. Uridine transport via diffusion (extracellular to periplasm)
   Uridine [extracellular space] <-> Uridine [periplasm]

Subsystem: Transport, Outer Membrane